Protein lipoylation via exogenous pathway in Pelodiscus sinensis

Class: Protein modification. Proteins placed by automatic annotation (unreviewed entries).

Sub-pathway: protein N(6)-(lipoyl)lysine from lipoate
Step 2 of 2: lipoyl amidotransferase (EC 2.3.1.200). Genes: ENSPSIG00000001039.1 (K7EZ28)
  N(6)-[(R)-lipoyl]-L-lysyl-[glycine-cleavage complex H protein] + L-lysyl-[lipoyl-carrier protein] = L-lysyl-[glycine-cleavage complex H protein] + N(6)-[(R)-lipoyl]-L-lysyl-[lipoyl-carrier protein] [RHEA:16413]
  (R)-lipoyl-5'-AMP + L-lysyl-[lipoyl-carrier protein] = N(6)-[(R)-lipoyl]-L-lysyl-[lipoyl-carrier protein] + AMP + 2 H(+) [RHEA:20473]
